L-asparagine biosynthesis in Darwinula stevensoni

Class: Amino-acid biosynthesis. Proteins placed by automatic annotation (unreviewed entries).

Other members. Genes: DSTB1V02_LOCUS14236 (A0A7R9AI73)
